Pathway: Nitrogen metabolism - Tistrella mobilis
KEGG pathway tmo00910
Organism: Tistrella mobilis (Prokaryotes > Bacteria > Alphaproteobacteria > Tistrella)
Projected from a reference pathway through KEGG orthologs, so not all of it need apply to this organism.
Class: Metabolism > Energy metabolism

Assimilatory nitrate reduction, nitrate => ammonia (module M00531, complete in this genome):
1) Nitrate <=> Nitrite. Nitrite + Acceptor + H2O <=> Nitrate + Reduced acceptor (R00798, EC 1.7.99.-). Catalysed by nitrate reductase / nitrite oxidoreductase, alpha subunit: narG (TMO_b0451); nitrate reductase / nitrite oxidoreductase, beta subunit: narY (TMO_b0452); assimilatory nitrate reductase catalytic subunit: nasA (TMO_2150); nitrate reductase gamma subunit: narI (TMO_b0454).
2) Nitrite => Ammonia. Ammonia + 3 NAD+ + 2 H2O <=> Nitrite + 3 NADH + 3 H+ (R00787, EC 1.7.1.4). Catalysed by nitrite reductase [NAD(P)H] small subunit: nasE (TMO_2149); nitrite reductase [NAD(P)H] large subunit: nasD (TMO_2148). Alternatively: Ammonia + 3 NADP+ + 2 H2O <=> Nitrite + 3 NADPH + 3 H+ (R00789, EC 1.7.1.4). Catalysed by nitrite reductase [NAD(P)H] small subunit: nasE; nitrite reductase [NAD(P)H] large subunit: nasD.

Further reactions:
- Nitrate => Nitrite. Nitrate + Hydroquinone <=> Nitrite + Quinone + H2O (R09497, EC 1.7.5.1). Catalysed by nitrate reductase / nitrite oxidoreductase, alpha subunit: narG; nitrate reductase / nitrite oxidoreductase, beta subunit: narY; nitrate reductase gamma subunit: narI.
- Ammonia => L-Glutamine. ATP + L-Glutamate + Ammonia <=> ADP + Orthophosphate + L-Glutamine (R00253, EC 6.3.1.2). Catalysed by glutamine synthetase: puuA (TMO_0291), glnA (TMO_1993).
- L-Glutamate <=> Ammonia. L-Glutamate + NAD+ + H2O <=> 2-Oxoglutarate + Ammonia + NADH + H+ (R00243, EC 1.4.1.2). Catalysed by glutamate dehydrogenase: TMO_3124.
- L-Glutamate <=> Ammonia. L-Glutamate + NADP+ + H2O <=> 2-Oxoglutarate + Ammonia + NADPH + H+ (R00248, EC 1.4.1.13, 1.4.1.4). Catalysed by glutamate dehydrogenase (NADP+): gdhA (TMO_0186); glutamate synthase (NADPH) large chain: gltB (TMO_0185); glutamate synthase (NADPH) small chain: gltD (TMO_0184).
- L-Glutamine => L-Glutamate. 2 L-Glutamate + NADP+ <=> L-Glutamine + 2-Oxoglutarate + NADPH + H+ (R00114, EC 1.4.1.13). Catalysed by glutamate synthase (NADPH) large chain: gltB; glutamate synthase (NADPH) small chain: gltD.
- CO2 => HCO3-. HCO3- + H+ <=> CO2 + H2O (R10092, EC 4.2.1.1). Catalysed by carbonic anhydrase: icfA (TMO_0205), icfA (TMO_3301); carbonic anhydrase: TMO_3200.
- HCO3- + Cyanate => Carbamate. Cyanate + H+ + HCO3- <=> CO2 + Carbamate (R03546, EC 4.2.1.104). Catalysed by cyanate lyase: cynS (TMO_0324).
- 2-Nitropropane => Nitrite. Ethylnitronate + Oxygen + Reduced FMN <=> Acetaldehyde + Nitrite + FMN + H2O (R00025, EC 1.13.12.16). Catalysed by nitronate monooxygenase: TMO_3310, TMO_b0120, TMO_c0396.
- Formamide => Ammonia + Formate. Formamide + H2O <=> Formate + Ammonia (R00524, EC 3.5.1.49). Catalysed by formamidase: fmdA (TMO_b0477).
- Nitrile => Ammonia. Nitrile + 2 H2O <=> Carboxylate + Ammonia (R00540, EC 3.5.5.1). Catalysed by nitrilase: TMO_b0445, nitA (TMO_c0200).

Other genes on the map:
- narK (TMO_b0450): nitrite transporter [K02575]
- nrtC (TMO_0321): putative nitrate transporter component, nrtA [K15576]
- nrtB (TMO_0322): putative nitrate transport system permease protein [K15577]
- nrtB (TMO_2146): nitrate ABC transporter, inner membrane subunit [K15577]
- cmpD (TMO_0323): nitrate ABC transporter, ATPase subunits C and D [K15578; EC 7.3.2.4]
- nasD (TMO_2147): nitrate ABC transporter, ATPase subunits C and D [K15578; EC 7.3.2.4]

Modules complete in this genome:
- Assimilatory nitrate reduction, nitrate => ammonia (M00531)
